Myo-inositol biosynthesis in Gossypium davidsonii

Class: Polyol metabolism. Proteins placed by automatic annotation (unreviewed entries).

Sub-pathway: myo-inositol from D-glucose 6-phosphate
Step 1 of 2: inositol-3-phosphate synthase (EC 5.5.1.4). Genes: Godav_020716 (A0A7J8R4I7), Godav_027832 (A0A7J8RXC5)
  D-glucose 6-phosphate = 1D-myo-inositol 3-phosphate [RHEA:10716]
Step 2 of 2: inositol-phosphate phosphatase (EC 3.1.3.25). Genes: Godav_008662 (A0A7J8SAT1), Godav_008663 (A0A7J8SBC9)
  a myo-inositol phosphate + H2O = myo-inositol + phosphate [RHEA:24056]
